Organism: Trifolium pratense

Inferred computationally, by protein orthology, from the curated rice pathway; names of forms and residue numbers follow that pathway's proteins.

Steps in order:

Step 1: geranylgeranyl diphosphate+NADPH->dihydrogeranylgeranyl-PP+NADP+
Equation: geranylgeranyl diphosphate + NADPH -> dihydrogeranylgeranyl-PP + NADP+
Takes place in: plastid stroma
Catalyst: LOC123884252, oxidoreductase activity, acting on the CH-CH group of donors, NAD or NADP as acceptor (EC 1.3.1)
Where:
  geranylgeranyl diphosphate = 2-trans,6-trans,10-trans-geranylgeranyl diphosphate
Followed by: step 2

Step 2: dihydrogeranylgeranyl-PP+NADPH->tetrahydrogeranylgeranyl-PP+NADP+
Equation: NADPH + dihydrogeranylgeranyl-PP -> tetrahydrogeranylgeranyl-PP + NADP+
Takes place in: plastid stroma
Catalyst: LOC123884252, oxidoreductase activity, acting on the CH-CH group of donors, NAD or NADP as acceptor (EC 1.3.1)
Followed by: step 3

Step 3: tetrahydrogeranylgeranyl-PP+NADPH->phytyl-PP+NADP+
Equation: tetrahydrogeranylgeranyl-PP + NADPH -> phytyl-PP + NADP+
Takes place in: plastid stroma
Catalyst: LOC123884252, oxidoreductase activity, acting on the CH-CH group of donors, NAD or NADP as acceptor (EC 1.3.1)
Where:
  phytyl-PP = (E)-3,7,11,15-tetramethylhexadec-2-en-1-yl diphosphate

Participating genes (1): LOC123884252

Pathway: Phytyl-PP biosynthesis
Plant Reactome R-TPR-1119602; GO: phytyl diphosphate biosynthetic process (GO:0033521)

Part of: Secondary metabolism